# RNA biosynthesis > DNA-dependent RNA polymerase (Pol) complexes > Pol IV catalytic components

Organism: Spirodela polyrhiza
Source: MapMan bin assignment (PLAZA 5.0)

RNA biosynthesis > DNA-dependent RNA polymerase (Pol) complexes > Pol IV catalytic components > subunit 1 (1):
- Spipo1G0095800

RNA biosynthesis > DNA-dependent RNA polymerase (Pol) complexes > Pol IV catalytic components > subunit 2 (1):
Spipo15G0003500

Identifier: 15.1.4
Parent bin: RNA biosynthesis > DNA-dependent RNA polymerase (Pol) complexes
Child terms with annotated genes: RNA biosynthesis > DNA-dependent RNA polymerase (Pol) complexes > Pol IV catalytic components > subunit 1 (1); RNA biosynthesis > DNA-dependent RNA polymerase (Pol) complexes > Pol IV catalytic components > subunit 2 (1)
